Pathway: Lysine degradation - Phenylobacterium zucineum
KEGG pathway pzu00310
Organism: Phenylobacterium zucineum (Prokaryotes > Bacteria > Alphaproteobacteria > Phenylobacterium)
Genes are placed on KEGG's reference pathway by orthology. The organism may not use every step.
Class: Metabolism > Amino acid metabolism

## Reactions
- 5-Aminopentanoate <=> 5-Oxopentanoate. 5-Aminopentanoate + 2-Oxoglutarate <=> 5-Oxopentanoate + L-Glutamate (R02274, EC 2.6.1.48). Catalysed by 4-aminobutyrate aminotransferase / (S)-3-amino-2-methylpropionate transaminase / 5-aminovalerate transaminase: PHZ_c2000.
- 5-Oxopentanoate <=> Glutarate. 5-Oxopentanoate + NAD+ + H2O <=> Glutarate + NADH + H+ (R02401, EC 1.2.1.20). Catalysed by succinate-semialdehyde dehydrogenase / glutarate-semialdehyde dehydrogenase: PHZ_c1634, gabD (PHZ_c1999).
- Glutaryl-CoA => Crotonoyl-CoA. Glutaryl-CoA + Electron-transferring flavoprotein <=> Crotonoyl-CoA + Reduced electron-transferring flavoprotein + CO2 (R02488, EC 1.3.8.6). Catalysed by glutaryl-CoA dehydrogenase: gcdH (PHZ_c0291).
- Acetoacetyl-CoA => Acetyl-CoA. 2 Acetyl-CoA <=> CoA + Acetoacetyl-CoA (R00238, EC 2.3.1.9). Catalysed by acetyl-CoA C-acetyltransferase: PHZ_c2504, PHZ_c1098, phbA (PHZ_c0431), PHZ_c3245, PHZ_c2363, PHZ_c1574, PHZ_c2525, PHZ_c0793, PHZ_c2007, PHZ_c0760, PHZ_c3218.
- L-2-Aminoadipate 6-semialdehyde <=> L-2-Aminoadipate (R13037). Catalysed by L-aminoadipate-semialdehyde dehydrogenase: PHZ_c3046, PHZ_c2117.
- [Dihydrolipoyllysine-residue succinyltransferase] S-glutaryldihydrolipoyllysine => Glutaryl-CoA. Glutaryl-CoA + Enzyme N6-(dihydrolipoyl)lysine <=> CoA + [Dihydrolipoyllysine-residue succinyltransferase] S-glutaryldihydrolipoyllysine (R02571, EC 2.3.1.61). Catalysed by 2-oxoglutarate dehydrogenase E2 component (dihydrolipoamide succinyltransferase): sucB (PHZ_c0161).
- Enzyme N6-(dihydrolipoyl)lysine => Enzyme N6-(lipoyl)lysine. Enzyme N6-(dihydrolipoyl)lysine + NAD+ <=> Enzyme N6-(lipoyl)lysine + NADH + H+ (R07618, EC 1.8.1.4). Catalysed by dihydrolipoyl dehydrogenase: lpdA (PHZ_c3337), PHZ_c1739.
- L-Lysine <=> (3S)-3,6-Diaminohexanoate (R00461, EC 5.4.3.2). Catalysed by lysine 2,3-aminomutase: PHZ_c2669.
- D-Lysine <=> 6-Amino-2-oxohexanoate. D-Lysine + 2-Oxo acid <=> 6-Amino-2-oxohexanoate + D-Amino acid (R02851, EC 2.6.1.21). Catalysed by D-alanine transaminase: PHZ_c1727.
- 4-Trimethylammoniobutanal => 4-Trimethylammoniobutanoate. 4-Trimethylammoniobutanal + NAD+ + H2O <=> 4-Trimethylammoniobutanoate + NADH + H+ (R03283, EC 1.2.1.3). Catalysed by aldehyde dehydrogenase (NAD+): PHZ_c2846.
